Organism: Chelatococcus asaccharovorans. Proteins placed by automatic annotation (unreviewed entries).

Sub-pathway: 1-deoxy-D-xylulose 5-phosphate from D-glyceraldehyde 3-phosphate and pyruvate
Step 1 of 1: 1-deoxy-D-xylulose-5-phosphate synthase (EC 2.2.1.7). Genes: dxs (C7450_108189, A0A2V3U2D6)
  D-glyceraldehyde 3-phosphate + pyruvate + H(+) = 1-deoxy-D-xylulose 5-phosphate + CO2 [RHEA:12605]

Pathway: 1-deoxy-D-xylulose 5-phosphate biosynthesis (metabolic intermediate biosynthesis) in Chelatococcus asaccharovorans.
